Organism: Physcomitrium patens
Source: MapMan bin assignment (MapMan store resource 542)

Genes assigned to this bin (1):
- pp3c9_1790v3.1

MapMan bin: Vesicle trafficking > multi-pathway trafficking regulation > clathrin coated vesicle (CCV) machinery > AP-4 vacuole cargo adaptor complex > medium subunit mu (AP4M)
Identifier: 22.5.1.5.3
Parent bin: Vesicle trafficking > multi-pathway trafficking regulation > clathrin coated vesicle (CCV) machinery > AP-4 vacuole cargo adaptor complex
